Inositol phosphate metabolism - Streptomyces boninensis TBRC7755
KEGG pathway sbon00562
Organism: Streptomyces boninensis TBRC7755
The steps and any description are KEGG's general ones. This genome's genes are matched to them by orthology.
Only part of this genome's gene assignments is listed here.
Class: Metabolism > Carbohydrate metabolism

## Reactions
* 2-Deoxy-5-keto-D-gluconic acid => 2-Deoxy-5-keto-D-gluconic acid 6-phosphate. 2-Deoxy-5-keto-D-gluconic acid + ATP <=> 2-Deoxy-5-keto-D-gluconic acid 6-phosphate + ADP (R05661, EC 2.7.1.92). Catalysed by 5-dehydro-2-deoxygluconokinase: iolC (ACNNMR_15565).
* Glycerone phosphate => D-Glyceraldehyde 3-phosphate. D-Glyceraldehyde 3-phosphate <=> Glycerone phosphate (R01015, EC 5.3.1.1). Catalysed by triosephosphate isomerase (TIM): tpiA (ACNNMR_08885).
* D-Glucose 6-phosphate <=> 1D-myo-Inositol 3-phosphate (R07324, EC 5.5.1.4). Catalysed by myo-inositol-1-phosphate synthase: ACNNMR_22860.
